Organism: Mytilinidion resinicola. Proteins placed by automatic annotation (unreviewed entries).

Sub-pathway: L-serine from 3-phospho-D-glycerate
Step 1 of 3: phosphoglycerate dehydrogenase (EC 1.1.1.95). Genes: BDZ99DRAFT_468950 (A0A6A6Y121)
  (2R)-3-phosphoglycerate + NAD(+) = 3-phosphooxypyruvate + NADH + H(+) [RHEA:12641]
Step 1 of 3: phosphoglycerate dehydrogenase (EC 1.1.1.95); 2-oxoglutarate reductase (EC 1.1.1.399). Genes: BDZ99DRAFT_298183 (A0A6A6YQQ4)
  (2R)-3-phosphoglycerate + NAD(+) = 3-phosphooxypyruvate + NADH + H(+) [RHEA:12641]
  (R)-2-hydroxyglutarate + NAD(+) = 2-oxoglutarate + NADH + H(+) [RHEA:49612]
Step 2 of 3: phosphoserine transaminase (EC 2.6.1.52). Genes: BDZ99DRAFT_462140 (A0A6A6YPX1)
  O-phospho-L-serine + 2-oxoglutarate = 3-phosphooxypyruvate + L-glutamate [RHEA:14329]
  4-(phosphooxy)-L-threonine + 2-oxoglutarate = (R)-3-hydroxy-2-oxo-4-phosphooxybutanoate + L-glutamate [RHEA:16573]

Not placed at a step:
Other members. Genes: BDZ99DRAFT_269407 (A0A6A6YUF2)

Pathway: L-serine biosynthesis (amino-acid biosynthesis) in Mytilinidion resinicola.
